Glycerol degradation via glycerol kinase pathway in Aquirufa antheringensis

Class: Polyol metabolism. Proteins placed by automatic annotation (unreviewed entries).

Sub-pathway: sn-glycerol 3-phosphate from glycerol
Step 1 of 1: glycerol kinase (EC 2.7.1.30). Genes: glpK (EWU20_10345, A0A4Q9B9N7)
  glycerol + ATP = sn-glycerol 3-phosphate + ADP + H(+) [RHEA:21644]
